Organism: Alicyclobacillus acidocaldarius subsp. acidocaldarius DSM 446. Proteins placed by automatic annotation (unreviewed entries).

Member: glycine hydroxymethyltransferase (EC 2.1.2.1). Genes: glyA (Aaci_2768, C8WUF6)
  (6R)-5,10-methylene-5,6,7,8-tetrahydrofolate + glycine + H2O = (6S)-5,6,7,8-tetrahydrofolate + L-serine [RHEA:15481]
Member: methenyltetrahydrofolate cyclohydrolase (EC 3.5.4.9); methylenetetrahydrofolate dehydrogenase (NADP(+)) (EC 1.5.1.5). Genes: folD (Aaci_2840, C8WUM8), folD (Aaci_1777, C8WXG8)
  (6R)-5,10-methenyltetrahydrofolate + H2O = (6R)-10-formyltetrahydrofolate + H(+) [RHEA:23700]
  (6R)-5,10-methylene-5,6,7,8-tetrahydrofolate + NADP(+) = (6R)-5,10-methenyltetrahydrofolate + NADPH [RHEA:22812]
Other members. Genes: Aaci_1583 (C8WWX3)

Pathway: tetrahydrofolate interconversion (one-carbon metabolism) in Alicyclobacillus acidocaldarius subsp. acidocaldarius DSM 446.
